FMN biosynthesis in Thermococcus onnurineus NA1

Class: Cofactor biosynthesis. Proteins placed by automatic annotation (unreviewed entries).

Sub-pathway: FMN from riboflavin (CTP route)
Step 1 of 1: CTP-dependent riboflavin kinase (EC 2.7.1.161). Genes: ribK (TON_0557, B6YUK8)
  riboflavin + CTP = CDP + FMN + H(+) [RHEA:25021]
